One subsystem of 702969.3 (emmamglass/ProbioticsAndWomensHealth), a genome-scale metabolic model of Corynebacterium gottingense: 7 reactions and 20 genes.
The model file names no subsystems; reactions are grouped by the subsystem or pathway that their identifiers have in BiGG, VMH, KEGG or MetaCyc, so a group may be only a fragment of its pathway.
Gene identifiers with a prefix, such as rsa:RSal33209_0845, appear to be sequence matches in KEGG and can belong to other species.

reaction | equation | compartment | EC | gene rule | PMID
CAT | 2 H2O2 → 2 H2O + O2 | cytosol | 1.11.1.21, 1.11.1.6 | rsa:RSal33209_0845 or ruf:TH63_03760 or cii:CIMIT_00835 | -
Phosphoglycolate Phosphatase, Glyoxysomal | 2-Phosphoglycolate + H2O → Phosphate + Glycolate | cytosol | 3.1.3.18 | cii:CIMIT_08560 or cgy:CGLY_10085 | -
(S)-2-Hydroxy-Acid Oxidase | O2 + Glycolate → H2O2 + Glyoxalate | cytosol | 1.1.3.15 | prl:BCB70_00490 or agv:OJF2_52760 or ftq:RO31_1351 | -
Glycolate dehydrogenase (NAD) | NAD + Glycolate ⇌ NADH + Glyoxalate + H+ | cytosol | 1.1.1.26, 1.1.1.29, 1.1.99.14 | hrr:HZS55_10680 | -
Formyltetrahydrofolate Hydrolase | H2O + 10-Formyltetrahydrofolate ⇌ Formate + H+ + Tetrahydrofolate | cytosol | 3.5.1.10 | hae:halTADL_3051 | -
Nad+ Oxidoreductase | NAD + Formate → NADH + CO2 | cytosol | 1.17.1.9, 1.2.1.2 | cii:CIMIT_04385 or krh:KRH_07770 | -
Aminomethyltransferase | NAD + Glycine + Tetrahydrofolate ⇌ NADH + CO2 + NH3 + 5-10-Methylenetetrahydrofolate | cytosol | 1.4.4.2, 1.8.1.4, 2.1.2.10 | cuv:CUREI_08120 or cthm:CFE_2278 or nio:NITINOP_1918 or ehr:EHR_12850 or cii:CIMIT_01195 or cii:CIMIT_08375 or lil:LA_2115 or cii:CIMIT_08385 | -

Genes: prl:BCB70_00490, agv:OJF2_52760, ftq:RO31_1351, cuv:CUREI_08120, cthm:CFE_2278, nio:NITINOP_1918, ehr:EHR_12850, cii:CIMIT_01195, cii:CIMIT_08375, lil:LA_2115, cii:CIMIT_08385, rsa:RSal33209_0845, ruf:TH63_03760, cii:CIMIT_00835, hrr:HZS55_10680, cii:CIMIT_04385, krh:KRH_07770, cii:CIMIT_08560, cgy:CGLY_10085, hae:halTADL_3051

Subsystem: Glyoxylate and dicarboxylate metabolism